Organism: Halorubrum trapanicum. Proteins placed by automatic annotation (unreviewed entries).

Other members. Genes: J2744_000684 (A0A8J7R599)

Pathway: fatty acid beta-oxidation (lipid metabolism) in Halorubrum trapanicum.
